Phosphatidylglycerol biosynthesis in Moritella marina ATCC 15381

Class: Phospholipid metabolism. Proteins placed by automatic annotation (unreviewed entries).

Sub-pathway: phosphatidylglycerol from CDP-diacylglycerol
Step 2 of 2: phosphatidylglycerophosphatase (EC 3.1.3.27). Genes: FR932_00150 (A0A5J6WEL0)
  a 1,2-diacyl-sn-glycero-3-phospho-(1'-sn-glycero-3'-phosphate) + H2O = a 1,2-diacyl-sn-glycero-3-phospho-(1'-sn-glycerol) + phosphate [RHEA:33751]
